Polycomb repressive complex - Schistosoma mansoni
KEGG pathway smm03083
Organism: Schistosoma mansoni (Eukaryotes > Animals > other Protostomes > Flatworms)
Projected from a reference pathway through KEGG orthologs, so not all of it need apply to this organism.
Class: Genetic Information Processing > Chromosome

Genes
  Smp_165220: putative embryonic ectoderm development protein [K11462]
  Smp_047720: hypothetical protein [K11463]
  Smp_068950: putative retinoblastoma-binding protein 4 (rbbp4) [K10752]
  Smp_212260: putative retinoblastoma-binding protein 4 (rbbp4) [K10752]
  Smp_066430: ae-1 binding protein aebp2, putative [K17452]
  Smp_147920: ubiquitinyl hydrolase-BAP1 (C12 family) [K08588; EC 3.4.19.12]
  Smp_046930: putative o-linked n-acetylglucosamine transferase, ogt [K09667; EC 2.4.1.255]
  Smp_090450: Host cell factor (dHcf) [Contains: HCF N-terminal chain [K14966]
  Smp_122850: host cell factor-related [K14966]
  Smp_023990: putative transcriptional repressor protein yy (yin and yang) (delta transcription factor) [K09201]
  Smp_145650: hypothetical protein [K09404]
  Smp_135710: putative forkhead protein/ forkhead protein domain [K09404]
  Smp_050160: polycomb-m33 interacting protein ring1b,putative [K10695; EC 2.3.2.27]
  Smp_089230: putative polycomb complex protein bmi-1 [K11459]
  Smp_006250.1: putative sex comb on midleg homolog [K11465]
  Smp_135360: serine/threonine kinase [K11479; EC 2.7.11.1]
  Smp_067980.1: ubiquitin conjugating enzyme E2, putative [K06689; EC 2.3.2.23]
  Smp_067990.1: ubiquitin conjugating enzyme E2, putative [K06689; EC 2.3.2.23]
  Smp_068000: ubiquitin conjugating enzyme E2, putative [K06689; EC 2.3.2.23]
  Smp_074200.1: ubiquitin-specific peptidase 45 (C19 family) [K11844; EC 3.4.19.12]
  Smp_127230: phd/f-box containing protein, putative [K10276; EC 1.14.11.27]
  Smp_052910: skp1-related [K03094]
  Smp_089180: ubiquitin-specific peptidase 7 (C19 family) [K11838; EC 3.4.19.12]
  Smp_071980: RING finger protein, putative [K11488]
  Smp_025010: putative casein kinase II beta subunit [K03115]
  Smp_018710: putative wd-repeat protein [K11805]
  Smp_105910: CREB-binding protein 1 (SmCBP1) [K04498; EC 2.3.1.48]
  Smp_127010: putative creb-binding protein 2 [K04498; EC 2.3.1.48]
  Smp_210520: putative tyrosyl-DNA phosphodiesterase [K04683]
  Smp_174840: chromobox protein, putative [K11586]
  Smp_046750: putative wd-repeat protein [K14963]
  Smp_005210: histone deacetylase 1 [K06067; EC 3.5.1.98]
